Organism: Flexibacter flexilis DSM 6793. Proteins placed by automatic annotation (unreviewed entries).

Sub-pathway: 7,8-diaminononanoate from 8-amino-7-oxononanoate (SAM route)
Step 1 of 1: adenosylmethionine--8-amino-7-oxononanoate transaminase (EC 2.6.1.62). Genes: bioA (SAMN05421780_10934, A0A1I1LNJ0)
  (8S)-8-amino-7-oxononanoate + S-adenosyl-L-methionine = S-adenosyl-4-methylsulfanyl-2-oxobutanoate + (7R,8S)-7,8-diammoniononanoate [RHEA:16861]

Sub-pathway: biotin from 7,8-diaminononanoate
Step 1 of 2: dethiobiotin synthase (EC 6.3.3.3). Genes: bioD (SAMN05421780_11194, A0A1I1MUJ9)
  (7R,8S)-7,8-diammoniononanoate + CO2 + ATP = (4R,5S)-dethiobiotin + ADP + phosphate + 3 H(+) [RHEA:15805]
  (7R,8S)-8-amino-7-(carboxyamino)nonanoate + ATP = (4R,5S)-dethiobiotin + ADP + phosphate + H(+) [RHEA:63684]
Step 2 of 2: biotin synthase (EC 2.8.1.6). Genes: bioB (SAMN05421780_11127, A0A1I1N010)
  (4R,5S)-dethiobiotin + (sulfur carrier)-SH + 2 reduced [2Fe-2S]-[ferredoxin] + 2 S-adenosyl-L-methionine = (sulfur carrier)-H + biotin + 2 5'-deoxyadenosine + 2 L-methionine + 2 oxidized [2Fe-2S]-[ferredoxin] [RHEA:22060]

Pathway: biotin biosynthesis (cofactor biosynthesis) in Flexibacter flexilis DSM 6793.
